A KEGG organism pathway
Organism: Luteimonas yindakuii (Prokaryotes > Bacteria > other Gammaproteobacteria > Luteimonas)
Genes are placed on KEGG's reference pathway by orthology. The organism may not use every step.

## Reactions
L-Tyrosine => L-Tyrosyl-tRNA(Tyr). ATP + L-Tyrosine + tRNA(Tyr) <=> AMP + Diphosphate + L-Tyrosyl-tRNA(Tyr) (R02918, EC 6.1.1.1). Catalysed by tyrosyl-tRNA synthetase: E5843_01350.
L-Alanine => L-Alanyl-tRNA. ATP + L-Alanine + tRNA(Ala) <=> AMP + Diphosphate + L-Alanyl-tRNA (R03038, EC 6.1.1.7). Catalysed by alanyl-tRNA synthetase: alaS (E5843_05590).
L-Arginine => L-Arginyl-tRNA(Arg). ATP + L-Arginine + tRNA(Arg) <=> AMP + Diphosphate + L-Arginyl-tRNA(Arg) (R03646, EC 6.1.1.19). Catalysed by arginyl-tRNA synthetase: E5843_01285.
L-Asparagine => L-Asparaginyl-tRNA(Asn). ATP + L-Asparagine + tRNA(Asn) <=> AMP + Diphosphate + L-Asparaginyl-tRNA(Asn) (R03648, EC 6.1.1.22). Catalysed by asparaginyl-tRNA synthetase: asnS (E5843_08220).
L-Cysteine => L-Cysteinyl-tRNA(Cys). ATP + L-Cysteine + tRNA(Cys) <=> AMP + Diphosphate + L-Cysteinyl-tRNA(Cys) (R03650, EC 6.1.1.16). Catalysed by cysteinyl-tRNA synthetase: E5843_08635.
L-Glutamine => Glutaminyl-tRNA. ATP + L-Glutamine + tRNA(Gln) <=> AMP + Diphosphate + Glutaminyl-tRNA (R03652, EC 6.1.1.18). Catalysed by glutaminyl-tRNA synthetase: E5843_11760.
Glycine => Glycyl-tRNA(Gly). ATP + Glycine + tRNA(Gly) <=> AMP + Diphosphate + Glycyl-tRNA(Gly) (R03654, EC 6.1.1.14). Catalysed by glycyl-tRNA synthetase alpha chain: glyQ (E5843_14250); glycyl-tRNA synthetase beta chain: E5843_14260.
L-Histidine => L-Histidyl-tRNA(His). ATP + L-Histidine + tRNA(His) <=> AMP + Diphosphate + L-Histidyl-tRNA(His) (R03655, EC 6.1.1.21). Catalysed by histidyl-tRNA synthetase: E5843_08555.
L-Isoleucine => L-Isoleucyl-tRNA(Ile). ATP + L-Isoleucine + tRNA(Ile) <=> AMP + Diphosphate + L-Isoleucyl-tRNA(Ile) (R03656, EC 6.1.1.5). Catalysed by isoleucyl-tRNA synthetase: ileS (E5843_05480).
L-Leucine => L-Leucyl-tRNA. ATP + L-Leucine + tRNA(Leu) <=> AMP + Diphosphate + L-Leucyl-tRNA (R03657, EC 6.1.1.4). Catalysed by leucyl-tRNA synthetase: E5843_05995.
L-Lysine => L-Lysyl-tRNA. ATP + L-Lysine + tRNA(Lys) <=> AMP + Diphosphate + L-Lysyl-tRNA (R03658, EC 6.1.1.6). Catalysed by lysyl-tRNA synthetase, class II: lysS (E5843_08065).
L-Methionine => L-Methionyl-tRNA. ATP + L-Methionine + tRNA(Met) <=> AMP + Diphosphate + L-Methionyl-tRNA (R03659, EC 6.1.1.10). Catalysed by methionyl-tRNA synthetase: metG (E5843_09530).
L-Methionyl-tRNA + 10-Formyltetrahydrofolate <=> Tetrahydrofolate + N-Formylmethionyl-tRNA (R03940, EC 2.1.2.9). Catalysed by methionyl-tRNA formyltransferase: E5843_01770.
L-Phenylalanine => L-Phenylalanyl-tRNA(Phe). ATP + L-Phenylalanine + tRNA(Phe) <=> AMP + Diphosphate + L-Phenylalanyl-tRNA(Phe) (R03660, EC 6.1.1.20). Catalysed by phenylalanyl-tRNA synthetase alpha chain: pheS (E5843_10760); phenylalanyl-tRNA synthetase beta chain: E5843_10755.
L-Proline => L-Prolyl-tRNA(Pro). ATP + L-Proline + tRNA(Pro) <=> AMP + Diphosphate + L-Prolyl-tRNA(Pro) (R03661, EC 6.1.1.15). Catalysed by prolyl-tRNA synthetase: E5843_02415.
L-Serine => L-Seryl-tRNA(Ser). ATP + L-Serine + tRNA(Ser) <=> AMP + Diphosphate + L-Seryl-tRNA(Ser) (R03662, EC 6.1.1.11). Catalysed by seryl-tRNA synthetase: serS (E5843_07300).
L-Threonine => L-Threonyl-tRNA(Thr). ATP + L-Threonine + tRNA(Thr) <=> AMP + Diphosphate + L-Threonyl-tRNA(Thr) (R03663, EC 6.1.1.3). Catalysed by threonyl-tRNA synthetase: thrS (E5843_10780).
L-Tryptophan => L-Tryptophanyl-tRNA(Trp). ATP + L-Tryptophan + tRNA(Trp) <=> AMP + Diphosphate + L-Tryptophanyl-tRNA(Trp) (R03664, EC 6.1.1.2). Catalysed by tryptophanyl-tRNA synthetase: E5843_03185.
L-Valine => L-Valyl-tRNA(Val). ATP + L-Valine + tRNA(Val) <=> AMP + Diphosphate + L-Valyl-tRNA(Val) (R03665, EC 6.1.1.9). Catalysed by valyl-tRNA synthetase: E5843_02460.
L-Aspartate => L-Aspartyl-tRNA(Asp). tRNA(Asp) + L-Aspartate + ATP <=> L-Aspartyl-tRNA(Asp) + Diphosphate + AMP (R05577, EC 6.1.1.12). Catalysed by aspartyl-tRNA synthetase: aspS (E5843_12295).
L-Glutamate => L-Glutamyl-tRNA(Glu). tRNA(Glu) + L-Glutamate + ATP <=> L-Glutamyl-tRNA(Glu) + Diphosphate + AMP (R05578, EC 6.1.1.17). Catalysed by glutamyl-tRNA synthetase: gltX (E5843_11155).
L-Serine => L-Seryl-tRNA(Sec). ATP + L-Serine + tRNA(Sec) <=> AMP + Diphosphate + L-Seryl-tRNA(Sec) (R08218, EC 6.1.1.11). Catalysed by seryl-tRNA synthetase: serS.

## Other genes on the map
E5843_07985: tRNA-Ala [K14218]
E5843_00585: tRNA-Ala [K14218]
E5843_08755: tRNA-Ala [K14218]
E5843_03890: tRNA-Ala [K14218]
E5843_05605: tRNA-Arg [K14219]
E5843_10645: tRNA-Arg [K14219]
E5843_00140: tRNA-Arg [K14219]
E5843_08765: tRNA-Arg [K14219]
E5843_10845: tRNA-Asn [K14220]
E5843_10590: tRNA-Asp [K14221]
E5843_10595: tRNA-Asp [K14221]
E5843_05905: tRNA-Cys [K14222]
E5843_03400: tRNA-Gln [K14223]
E5843_11535: tRNA-Gln [K14223]
E5843_09620: tRNA-Glu [K14224]
E5843_07990: tRNA-Glu [K14224]
E5843_04270: tRNA-Gly [K14225]
E5843_05900: tRNA-Gly [K14225]
E5843_11505: tRNA-Gly [K14225]
E5843_10640: tRNA-His [K14226]
E5843_00590: tRNA-Ile [K14227]
E5843_03895: tRNA-Ile [K14227]
E5843_06370: tRNA-Leu [K14228]
E5843_10630: tRNA-Leu [K14228]
E5843_06290: tRNA-Leu [K14228]
E5843_09370: tRNA-Leu [K14228]
E5843_05910: tRNA-Leu [K14228]
E5843_10635: tRNA-Lys [K14229]
E5843_12100: tRNA-Lys [K14229]
E5843_01820: tRNA-Met [K14230]
E5843_03040: tRNA-Met [K14230]
E5843_09295: tRNA-Met [K14230]
E5843_05680: tRNA-Phe [K14231]
E5843_10650: tRNA-Pro [K14232]
E5843_08560: tRNA-Pro [K14232]
E5843_10740: tRNA-Pro [K14232]
E5843_05600: tRNA-Ser [K14233]
E5843_07310: tRNA-Ser [K14233]
E5843_10490: tRNA-Ser [K14233]
E5843_10550: tRNA-Ser [K14233]
E5843_05495: tRNA-Thr [K14234]
E5843_03150: tRNA-Thr [K14234]
E5843_11500: tRNA-Thr [K14234]
E5843_11490: tRNA-Trp [K14235]
E5843_11510: tRNA-Tyr [K14236]
E5843_10830: tRNA-Val [K14237]
E5843_05675: tRNA-Val [K14237]
E5843_10600: tRNA-Val [K14237]

This pathway is Aminoacyl-tRNA biosynthesis - Luteimonas yindakuii.
KEGG pathway lus00970
Class: Genetic Information Processing > Translation
